L-lysine degradation via saccharopine pathway in Maudiozyma saulgeensis

Class: Amino-acid degradation. Proteins placed by automatic annotation (unreviewed entries).

Other members. Genes: KASA_0L01056G (A0A1X7R625)
